O-Antigen nucleotide sugar biosynthesis - Burkholderia mallei NCTC 10247
KEGG pathway bmn00541
Organism: Burkholderia mallei NCTC 10247 (Prokaryotes > Bacteria > Betaproteobacteria > Burkholderia)
Derived from the reference map by orthology, which does not show that the pathway is active here.
Class: Metabolism > Glycan biosynthesis and metabolism

ADP-LDmanHep biosynthesis, sedoheptulose-7P => ADP-LDmanHep (module M00064, complete in this genome)
1) Sedoheptulose 7-phosphate <=> D-glycero-beta-D-manno-Heptose 7-phosphate (R05645, EC 5.3.1.28). Catalysed by D-sedoheptulose 7-phosphate isomerase: gmhA (BMA10247_2173), diaA (BMA10247_3177).
2) D-glycero-beta-D-manno-Heptose 7-phosphate => D-glycero-beta-D-manno-Heptose 1,7-bisphosphate. ATP + D-glycero-beta-D-manno-Heptose 7-phosphate <=> ADP + D-glycero-beta-D-manno-Heptose 1,7-bisphosphate (R05646, EC 2.7.1.167). Catalysed by D-glycero-beta-D-manno-heptose-7-phosphate kinase: rfaE_1 (BMA10247_0207).
3) D-glycero-beta-D-manno-Heptose 1,7-bisphosphate => D-glycero-beta-D-manno-Heptose 1-phosphate. D-glycero-beta-D-manno-Heptose 1,7-bisphosphate + H2O <=> D-glycero-beta-D-manno-Heptose 1-phosphate + Orthophosphate (R05647, EC 3.1.3.82). Catalysed by D-glycero-D-manno-heptose 1,7-bisphosphate phosphatase: wcbN (BMA10247_2171), BMA10247_2429.
4) D-glycero-beta-D-manno-Heptose 1-phosphate => ADP-D-glycero-beta-D-manno-heptose. ATP + D-glycero-beta-D-manno-Heptose 1-phosphate <=> Diphosphate + ADP-D-glycero-beta-D-manno-heptose (R05644, EC 2.7.7.70). Catalysed by D-glycero-beta-D-manno-heptose 1-phosphate adenylyltransferase: rfaE_2 (BMA10247_3207).
5) ADP-D-glycero-beta-D-manno-heptose <=> ADP-L-glycero-beta-D-manno-heptose (R05176, EC 5.1.3.20). Catalysed by ADP-L-glycero-D-manno-heptose 6-epimerase: rfaD (BMA10247_0208).

CMP-KDO biosynthesis, ribulose-5P => CMP-KDO (module M00063, complete in this genome)
1) D-Ribulose 5-phosphate <=> D-Arabinose 5-phosphate. D-Arabinose 5-phosphate <=> D-Ribulose 5-phosphate (R01530, EC 5.3.1.13). Catalysed by arabinose-5-phosphate isomerase: BMA10247_2947.
2) D-Arabinose 5-phosphate => 3-Deoxy-D-manno-octulosonate 8-phosphate. 3-Deoxy-D-manno-octulosonate 8-phosphate + Orthophosphate <=> Phosphoenolpyruvate + D-Arabinose 5-phosphate + H2O (R03254, EC 2.5.1.55). Catalysed by 2-dehydro-3-deoxyphosphooctonate aldolase (KDO 8-P synthase): kdsA (BMA10247_1467).
3) 3-Deoxy-D-manno-octulosonate 8-phosphate => 3-Deoxy-D-manno-octulosonate. 3-Deoxy-D-manno-octulosonate 8-phosphate + H2O <=> 3-Deoxy-D-manno-octulosonate + Orthophosphate (R03350, EC 3.1.3.45). Catalysed by 3-deoxy-D-manno-octulosonate 8-phosphate phosphatase (KDO 8-P phosphatase): BMA10247_2946.
4) 3-Deoxy-D-manno-octulosonate => CMP-3-deoxy-D-manno-octulosonate. CTP + 3-Deoxy-D-manno-octulosonate <=> Diphosphate + CMP-3-deoxy-D-manno-octulosonate (R03351, EC 2.7.7.38). Catalysed by 3-deoxy-manno-octulosonate cytidylyltransferase (CMP-KDO synthetase): kdsB (BMA10247_2153).

dTDP-L-Rha biosynthesis, Glc-1P => dTDP-L-Rha (module M00793, complete in this genome)
1) D-Glucose 1-phosphate => dTDP-glucose. dTTP + D-Glucose 1-phosphate <=> Diphosphate + dTDP-glucose (R02328, EC 2.7.7.24). Catalysed by glucose-1-phosphate thymidylyltransferase: rfbA (BMA10247_1851).
2) dTDP-glucose => dTDP-4-oxo-6-deoxy-D-glucose. dTDP-glucose <=> dTDP-4-oxo-6-deoxy-D-glucose + H2O (R06513, EC 4.2.1.46). Catalysed by dTDP-glucose 4,6-dehydratase: rfbB (BMA10247_1852).
3) dTDP-4-oxo-6-deoxy-D-glucose <=> dTDP-4-dehydro-beta-L-rhamnose (R06514, EC 5.1.3.13). Catalysed by dTDP-4-dehydrorhamnose 3,5-epimerase: rfbC (BMA10247_1850).
4) dTDP-4-dehydro-beta-L-rhamnose => dTDP-L-rhamnose. dTDP-L-rhamnose + NADP+ <=> dTDP-4-dehydro-beta-L-rhamnose + NADPH + H+ (R02777, EC 1.1.1.133). Catalysed by dTDP-4-dehydrorhamnose reductase: rfbD (BMA10247_1849).

GDP-DDmanHep biosynthesis, sedoheptulose-7P => GDP-DDmanHep (module M01028, complete in this genome)
1) Sedoheptulose 7-phosphate <=> D-glycero-alpha-D-manno-Heptose 7-phosphate (R09769, EC 5.3.1.28). Catalysed by D-sedoheptulose 7-phosphate isomerase: gmhA, diaA.
2) D-glycero-alpha-D-manno-Heptose 7-phosphate => D-glycero-alpha-D-manno-Heptose 1,7-bisphosphate. D-glycero-alpha-D-manno-Heptose 7-phosphate + ATP <=> D-glycero-alpha-D-manno-Heptose 1,7-bisphosphate + ADP (R09770, EC 2.7.1.168). Catalysed by D-glycero-alpha-D-manno-heptose-7-phosphate kinase: hddA (BMA10247_2174).
3) D-glycero-alpha-D-manno-Heptose 1,7-bisphosphate => D-glycero-alpha-D-manno-Heptose 1-phosphate. D-glycero-alpha-D-manno-Heptose 1,7-bisphosphate + H2O <=> D-glycero-alpha-D-manno-Heptose 1-phosphate + Orthophosphate (R09771, EC 3.1.3.83). Catalysed by D-glycero-D-manno-heptose 1,7-bisphosphate phosphatase: wcbN, BMA10247_2429.
4) D-glycero-alpha-D-manno-Heptose 1-phosphate => GDP-D-glycero-alpha-D-manno-heptose. D-glycero-alpha-D-manno-Heptose 1-phosphate + GTP <=> GDP-D-glycero-alpha-D-manno-heptose + Diphosphate (R09772, EC 2.7.7.71). Catalysed by D-glycero-alpha-D-manno-heptose 1-phosphate guanylyltransferase: wcbM (BMA10247_2172).

GDP-D-Rha biosynthesis, GDP-Man => GDP-D-Rha (module M01018, complete in this genome)
1) GDP-mannose => GDP-4-dehydro-6-deoxy-D-mannose. GDP-mannose <=> GDP-4-dehydro-6-deoxy-D-mannose + H2O (R00888, EC 4.2.1.47). Catalysed by GDPmannose 4,6-dehydratase: gmd (BMA10247_A0540), BMA10247_2175.
2) GDP-4-dehydro-6-deoxy-D-mannose => GDP-6-deoxy-D-mannose. GDP-6-deoxy-D-mannose + NAD+ <=> GDP-4-dehydro-6-deoxy-D-mannose + NADH + H+ (R03397, EC 1.1.1.281). Catalysed by GDP-4-dehydro-6-deoxy-D-mannose reductase: BMA10247_2175. Alternatively: GDP-6-deoxy-D-mannose + NADP+ <=> GDP-4-dehydro-6-deoxy-D-mannose + NADPH + H+ (R03399, EC 1.1.1.281). Catalysed by GDP-4-dehydro-6-deoxy-D-mannose reductase: BMA10247_2175.

Und-P-alpha-L-Ara4N biosynthesis, UDP-Glc => UDP-L-Ara4FN => Und-P-alpha-L-Ara4N (module M00761, partly present)
1) UDP-glucose => UDP-glucuronate. UDP-glucose + H2O + 2 NAD+ <=> UDP-glucuronate + 2 NADH + 2 H+ (R00286, EC 1.1.1.22). Catalysed by UDPglucose 6-dehydrogenase: ugd (BMA10247_0206).
2) UDP-glucuronate => UDP-L-Ara4O. Reaction R07658. No gene is listed for this step.
3) UDP-L-Ara4O => UDP-L-Ara4N. Reaction R07659. No gene is listed for this step.
4) UDP-L-Ara4N => UDP-L-Ara4FN. Reaction R07660. No gene is listed for this step.
5) UDP-L-Ara4FN => Undecaprenyl phosphate alpha-L-Ara4FN. UDP-L-Ara4FN + di-trans,poly-cis-Undecaprenyl phosphate <=> Undecaprenyl phosphate alpha-L-Ara4FN + UDP (R07661, EC 2.4.2.53). Catalysed by undecaprenyl-phosphate 4-deoxy-4-formamido-L-arabinose transferase: arnC (BMA10247_1153).
6) Undecaprenyl phosphate alpha-L-Ara4FN => Undecaprenyl phosphate alpha-L-Ara4N. Undecaprenyl phosphate alpha-L-Ara4FN + H2O <=> Undecaprenyl phosphate alpha-L-Ara4N + Formate (R07662, EC 3.5.1.-). Catalysed by undecaprenyl phosphate-alpha-L-ara4FN deformylase: BMA10247_1156.

Further reactions
  CDP-4-dehydro-6-deoxy-D-glucose => CDP-4-dehydro-3,6-dideoxy-D-glucose. CDP-4-dehydro-3,6-dideoxy-D-glucose + NAD+ + H2O <=> CDP-4-dehydro-6-deoxy-D-glucose + NADH + H+ (R03391, EC 1.17.1.1). Catalysed by CDP-4-dehydro-6-deoxyglucose reductase, E3: BMA10247_0270.
  CDP-4-dehydro-6-deoxy-D-glucose => CDP-4-dehydro-3,6-dideoxy-D-glucose. CDP-4-dehydro-3,6-dideoxy-D-glucose + NADP+ + H2O <=> CDP-4-dehydro-6-deoxy-D-glucose + NADPH + H+ (R03392, EC 1.17.1.1). Catalysed by CDP-4-dehydro-6-deoxyglucose reductase, E3: BMA10247_0270.
  dTDP-4-oxo-6-deoxy-D-glucose => dTDP-4-amino-4,6-dideoxy-D-glucose. dTDP-4-amino-4,6-dideoxy-D-glucose + 2-Oxoglutarate <=> dTDP-4-oxo-6-deoxy-D-glucose + L-Glutamate (R02773, EC 2.6.1.33). Catalysed by dTDP-4-amino-4,6-dideoxy-D-glucose transaminase: BMA10247_3098.
  D-Mannose 1-phosphate <=> GDP-mannose. GTP + D-Mannose 1-phosphate <=> Diphosphate + GDP-mannose (R00885, EC 2.7.7.13). Catalysed by mannose-1-phosphate guanylyltransferase / mannose-6-phosphate isomerase: BMA10247_2188, BMA10247_2499.
  D-Glucose 1-phosphate <=> UDP-glucose. UTP + D-Glucose 1-phosphate <=> Diphosphate + UDP-glucose (R00289, EC 2.7.7.9). Catalysed by UTP--glucose-1-phosphate uridylyltransferase: galU-1 (BMA10247_0740), galU-2 (BMA10247_A0549).
  N-Acetyl-alpha-D-glucosamine 1-phosphate => UDP-N-acetyl-alpha-D-glucosamine. UTP + N-Acetyl-alpha-D-glucosamine 1-phosphate <=> Diphosphate + UDP-N-acetyl-alpha-D-glucosamine (R00416, EC 2.7.7.23). Catalysed by bifunctional UDP-N-acetylglucosamine pyrophosphorylase / glucosamine-1-phosphate N-acetyltransferase: glmU (BMA10247_2243).

Modules complete in this genome
  CMP-KDO biosynthesis, ribulose-5P => CMP-KDO (M00063)
  ADP-LDmanHep biosynthesis, sedoheptulose-7P => ADP-LDmanHep (M00064)
  dTDP-L-Rha biosynthesis, Glc-1P => dTDP-L-Rha (M00793)
  GDP-DDmanHep biosynthesis, sedoheptulose-7P => GDP-DDmanHep (M01028)
  GDP-D-Rha biosynthesis, GDP-Man => GDP-D-Rha (M01018)
